Pathway: Porphyrin metabolism - Legionella clemsonensis
KEGG pathway lcd00860
Organism: Legionella clemsonensis (Prokaryotes > Bacteria > other Gammaproteobacteria > Legionella)
Projected from a reference pathway through KEGG orthologs, so not all of it need apply to this organism.
Class: Metabolism > Metabolism of cofactors and vitamins

Heme biosynthesis, plants and bacteria, glutamate => heme (module M00121, complete in this genome)
(1) L-Glutamate => L-Glutamyl-tRNA(Glu). tRNA(Glu) + L-Glutamate + ATP <=> L-Glutamyl-tRNA(Glu) + Diphosphate + AMP (R05578, EC 6.1.1.17). Catalysed by glutamyl-tRNA synthetase: gltX (clem_10350).
(2) L-Glutamyl-tRNA(Glu) => (S)-4-Amino-5-oxopentanoate. L-Glutamyl-tRNA(Glu) + NADPH + H+ <=> (S)-4-Amino-5-oxopentanoate + tRNA(Glu) + NADP+ (R04109, EC 1.2.1.70). Catalysed by glutamyl-tRNA reductase: hemA (clem_10790).
(3) (S)-4-Amino-5-oxopentanoate => 5-Aminolevulinate. 5-Aminolevulinate <=> (S)-4-Amino-5-oxopentanoate (R02272, EC 5.4.3.8). Catalysed by glutamate-1-semialdehyde 2,1-aminomutase: hemL (clem_06495).
(4) 5-Aminolevulinate => Porphobilinogen. 2 5-Aminolevulinate <=> Porphobilinogen + 2 H2O (R00036, EC 4.2.1.24). Catalysed by porphobilinogen synthase: hemB (clem_03945).
(5) Porphobilinogen => Hydroxymethylbilane. 4 Porphobilinogen + H2O <=> Hydroxymethylbilane + 4 Ammonia (R00084, EC 2.5.1.61). Catalysed by hydroxymethylbilane synthase: hemC (clem_02445).
(6) Hydroxymethylbilane => Uroporphyrinogen III. Hydroxymethylbilane <=> Uroporphyrinogen III + H2O (R03165, EC 4.2.1.75). Catalysed by uroporphyrinogen-III synthase: hemD (clem_02440).
(7) Uroporphyrinogen III => Coproporphyrinogen III. Uroporphyrinogen III <=> Coproporphyrinogen III + 4 CO2 (R03197, EC 4.1.1.37). Catalysed by uroporphyrinogen decarboxylase: hemE (clem_11690).
(8) Coproporphyrinogen III => Protoporphyrinogen IX. Coproporphyrinogen III + Oxygen <=> Protoporphyrinogen IX + 2 CO2 + 2 H2O (R03220, EC 1.3.3.3). Catalysed by coproporphyrinogen III oxidase: hemF (clem_05100).
(9) Protoporphyrinogen IX => Protoporphyrin. Protoporphyrinogen IX + 3 Acceptor <=> Protoporphyrin + 3 Reduced acceptor (R12605, EC 1.3.99.-). Catalysed by protoporphyrinogen IX oxidase: clem_03095, clem_06485.
(10) Protoporphyrin => Heme. Protoporphyrin + Fe2+ <=> Heme + 2 H+ (R00310, EC 4.98.1.1). Catalysed by protoporphyrin/coproporphyrin ferrochelatase: hemH (clem_03395).

Further reactions
- Uroporphyrinogen III => Precorrin 2. 2 S-Adenosyl-L-methionine + Uroporphyrinogen III <=> 2 S-Adenosyl-L-homocysteine + Precorrin 2 (R03194, EC 2.1.1.107). Catalysed by uroporphyrin-III C-methyltransferase: hemX (clem_02435).
- Coproporphyrin III => Fe-coproporphyrin III. Fe-coproporphyrin III + 2 H+ <=> Coproporphyrin III + Fe2+ (R11329, EC 4.99.1.9). Catalysed by protoporphyrin/coproporphyrin ferrochelatase: hemH.
- Uroporphyrinogen I => Coproporphyrinogen I. Uroporphyrinogen I <=> Coproporphyrinogen I + 4 CO2 (R04972, EC 4.1.1.37). Catalysed by uroporphyrinogen decarboxylase: hemE.
- Heme => Heme O. Heme + H2O + trans,trans-Farnesyl diphosphate <=> Heme O + Diphosphate (R07411, EC 2.5.1.141). Catalysed by heme o synthase: ctaB (clem_03370).
- Heme O => Heme A. Heme O + H2O + 2 Acceptor <=> Heme A + 2 Reduced acceptor (R07412, EC 1.17.99.9). Catalysed by heme a synthase: ctaA (clem_03365).

Modules complete in this genome
- Heme biosynthesis, plants and bacteria, glutamate => heme (M00121)
